Propanoate metabolism - Actinacidiphila bryophytorum
KEGG pathway abry00640
Organism: Actinacidiphila bryophytorum (Prokaryotes > Bacteria > Actinomycetota > Actinacidiphila)
Derived from the reference map by orthology, which does not show that the pathway is active here.
Class: Metabolism > Carbohydrate metabolism

Propanoyl-CoA metabolism, propanoyl-CoA => succinyl-CoA (module M00741, partly present):
1) Propanoyl-CoA => (S)-Methylmalonyl-CoA. ATP + Propanoyl-CoA + HCO3- <=> ADP + Orthophosphate + (S)-Methylmalonyl-CoA (R01859, EC 6.4.1.3). Catalysed by propionyl-CoA carboxylase beta subunit: NYE86_16935; acetyl-CoA/propionyl-CoA/long-chain acyl-CoA carboxylase, biotin carboxylase, biotin carboxyl carrier protein: NYE86_30405; propionyl-CoA/long-chain acyl-CoA carboxylase carboxyl transferase subunit: NYE86_30380; acyl-CoA carboxylase epsilon subunit: NYE86_30385.
2) (S)-Methylmalonyl-CoA <=> (R)-Methylmalonyl-CoA. (R)-Methylmalonyl-CoA <=> (S)-Methylmalonyl-CoA (R02765, EC 5.1.99.1). Catalysed by methylmalonyl-CoA/ethylmalonyl-CoA epimerase: mce (NYE86_27765).
3) (R)-Methylmalonyl-CoA <=> Succinyl-CoA (R00833, EC 5.4.99.2). Catalysed by methylmalonyl-CoA mutase, N-terminal domain: NYE86_30675.

Further reactions:
- Propenoyl-CoA <=> 3-Hydroxypropionyl-CoA. 3-Hydroxypropionyl-CoA <=> Propenoyl-CoA + H2O (R03045, EC 4.2.1.17). Catalysed by enoyl-CoA hydratase: NYE86_27480; 3-hydroxyacyl-CoA dehydrogenase / enoyl-CoA hydratase / 3-hydroxybutyryl-CoA epimerase: NYE86_13785.
- 3-Oxopropanoate => Acetyl-CoA. 3-Oxopropanoate + CoA + NAD+ <=> Acetyl-CoA + CO2 + NADH + H+ (R00705, EC 1.2.1.18, 1.2.1.27). Catalysed by malonate-semialdehyde dehydrogenase (acetylating) / methylmalonate-semialdehyde dehydrogenase: NYE86_26515.
- 3-Oxopropanoate => Acetyl-CoA. 3-Oxopropanoate + CoA + NADP+ <=> Acetyl-CoA + CO2 + NADPH + H+ (R00706, EC 1.2.1.18). Catalysed by malonate-semialdehyde dehydrogenase (acetylating) / methylmalonate-semialdehyde dehydrogenase: NYE86_26515.
- (Z)-But-2-ene-1,2,3-tricarboxylate <=> (2S,3R)-3-Hydroxybutane-1,2,3-tricarboxylate. (2S,3R)-3-Hydroxybutane-1,2,3-tricarboxylate <=> (Z)-But-2-ene-1,2,3-tricarboxylate + H2O (R04425, EC 4.2.1.99). Catalysed by aconitate hydratase A / 2-methylisocitrate dehydratase: acnA (NYE86_25280).
- Propanoyl-CoA <=> Propionyladenylate. Propionyladenylate + CoA <=> AMP + Propanoyl-CoA (R00926, EC 6.2.1.1). Catalysed by acetyl-CoA synthetase: acs (NYE86_13425), NYE86_24660, acs (NYE86_33870).
- Propionyladenylate <=> Propanoate. ATP + Propanoate <=> Diphosphate + Propionyladenylate (R01354, EC 6.2.1.1). Catalysed by acetyl-CoA synthetase: acs, NYE86_24660.
- Propanoyl phosphate <=> Propanoyl-CoA. Propanoyl-CoA + Orthophosphate <=> Propanoyl phosphate + CoA (R00921, EC 2.3.1.8). Catalysed by phosphate acetyltransferase: pta (NYE86_27600).
- Thiamin diphosphate + 2-Oxobutanoate => 2-(alpha-Hydroxypropyl)thiamine diphosphate. 2-Oxobutanoate + Thiamin diphosphate <=> 2-(alpha-Hydroxypropyl)thiamine diphosphate + CO2 (R10996, EC 1.2.4.4). Catalysed by 2-oxoisovalerate dehydrogenase E1 component subunit alpha: pdhA (NYE86_00335), pdhA (NYE86_00450); 2-oxoisovalerate dehydrogenase E1 component subunit beta: NYE86_00340, NYE86_00455.
- 2-(alpha-Hydroxypropyl)thiamine diphosphate + Enzyme N6-(lipoyl)lysine <=> Enzyme N6-(S-propyldihydrolipoyl)lysine + Thiamin diphosphate (R10997, EC 1.2.4.4). Catalysed by 2-oxoisovalerate dehydrogenase E1 component subunit alpha: pdhA; 2-oxoisovalerate dehydrogenase E1 component subunit beta: NYE86_00340, NYE86_00455.
- Enzyme N6-(dihydrolipoyl)lysine => Enzyme N6-(lipoyl)lysine. Enzyme N6-(dihydrolipoyl)lysine + NAD+ <=> Enzyme N6-(lipoyl)lysine + NADH + H+ (R07618, EC 1.8.1.4). Catalysed by dihydrolipoyl dehydrogenase: lpdA (NYE86_09025), lpdA (NYE86_25105).
- Propanoate <=> Propanoyl phosphate. ATP + Propanoate <=> ADP + Propanoyl phosphate (R01353, EC 2.7.2.1). Catalysed by acetate kinase: NYE86_27605.
- beta-Alanine <=> 3-Oxopropanoate. beta-Alanine + 2-Oxoglutarate <=> 3-Oxopropanoate + L-Glutamate (R00908, EC 2.6.1.19). Catalysed by 4-aminobutyrate aminotransferase: NYE86_24260; 4-aminobutyrate aminotransferase / (S)-3-amino-2-methylpropionate transaminase / 5-aminovalerate transaminase: gabT (NYE86_26505).
- Acetyl-CoA => Malonyl-CoA. ATP + Acetyl-CoA + HCO3- <=> ADP + Orthophosphate + Malonyl-CoA (R00742, EC 6.4.1.2). Catalysed by acetyl-CoA/propionyl-CoA/long-chain acyl-CoA carboxylase, biotin carboxylase, biotin carboxyl carrier protein: NYE86_30405.
- (S)-Methylmalonate semialdehyde => Propanoyl-CoA. (S)-Methylmalonate semialdehyde + CoA + NAD+ <=> Propanoyl-CoA + CO2 + NADH + H+ (R00935, EC 1.2.1.27). Catalysed by malonate-semialdehyde dehydrogenase (acetylating) / methylmalonate-semialdehyde dehydrogenase: NYE86_26515.
- Succinate <=> Succinyl-CoA. ATP + Succinate + CoA <=> ADP + Orthophosphate + Succinyl-CoA (R00405, EC 6.2.1.5). Catalysed by succinyl-CoA synthetase alpha subunit: sucD (NYE86_30905); succinyl-CoA synthetase beta subunit: sucC (NYE86_30910).
